Gut microbiome atlas model msp_0149: Exchange and demand reactions
Organism: unclassified Bacteroides (metagenomic species pangenome msp_0149)
141 reactions.

Boundary reactions, boundary, both ways: Cl-; Cu2+; Mg; Ca2+; H2O; H2; Fe2+; fe3; L-Alanine; L-Arginine; L-Asparagine; L-Aspartate; L-Cysteine; L-Glutamate; L-Glutamine; L-Histidine; L-Isoleucine; L-Leucine; L-Lysine; L-Methionine; L-Phenylalanine; L-Threonine; L-Tryptophan; L-Tyrosine; L-Valine; Glycine; L-Proline; Mn2+; Co2+; Folate; H+; Zn2+; L-Serine.

Boundary reactions, boundary, enters the system: Sulfate; Nitrite; Phosphate; D-Glucose; Adenosine; AMP; Deoxyadenosine; Deoxycytidine; D-Ribose; Heme; HYXN; Inosine; LACT; L-Arabinose; Maltose; Niacin; Pyridoxal; Riboflavin; Sucrose; Thyminose; Uracil; Uridine; D-Arabinose; PAN; D-Fructose; D-Mannose; L-Rhamnose; beta D-Galactose; Starch; Melibiose.

Boundary reactions, boundary, leaves the system: NH3; Biomass; Butyrate; D-Lactate; Ethanol; Formate; Propionate; CO2; Acetate; Succinate; H2S; Acetaldehyde; Choline; Acetoacetate; Fumarate; indol; Isovaleric acid.

Boundary reactions, boundary, closed by default: O2; Amylotriose; BIOT; Cytidine; Cytosine; D-Alanine; Deoxyguanosine; Deoxyinosine; Deoxyuridine; D-Serine; GLUM; Glycerol; GSH; Guanine; Homocysteine; L-Inositol; Ornithine; PPi; XAN; (R)-3-Hydroxybutanoate; 5'-Deoxyadenosine; Calomide; Carnosine; Cbl; Citrate; Cys-Gly; Dulcose; Glycolaldehyde; Maltohexaose; Methanol; N-Acetyl-D-glucosamine; PM; Putrescine; Sorbitol; Spermidine; Taurine; Thiamin; TRHL; Oxidized glutathione; Adenine; Nicotinamide; D-Glutamate; N-Acetyl-D-mannosamine; Siroheme; Selenate; Menaquinone 7; 2-Demethylmenaquinone 8; Menaquinone 8; Ubiquinone-8; ABEE; Neu5Ac; Nicotinamide ribonucleotide; 1,2-Diacyl-sn-glycerol dioctadecanoyl; Cholesterol; D-Mannitol; L-Fucose; Arabinan; Amylose; Melitose; H2O2; Sulfite.